A KEGG organism pathway
Organism: Sphingobium cloacae (Prokaryotes > Bacteria > Alphaproteobacteria > Sphingobium)
Projected from a reference pathway through KEGG orthologs, so not all of it need apply to this organism.
Only part of this genome's gene assignments is listed here.

[Reactions]
  epsilon-Caprolactone => 6-Hydroxyhexanoic acid. epsilon-Caprolactone + H2O <=> 6-Hydroxyhexanoic acid (R03751, EC 3.1.1.17). Catalysed by gluconolactonase: SCLO_1000150, SCLO_1006260.
  5-Carboxy-2-pentenoyl-CoA => (3S)-3-Hydroxyadipyl-CoA. 5-Carboxy-2-pentenoyl-CoA + H2O <=> (3S)-3-Hydroxyadipyl-CoA (R06942, EC 4.2.1.17). Catalysed by enoyl-CoA hydratase: SCLO_1012530; 3-hydroxyacyl-CoA dehydrogenase / enoyl-CoA hydratase / 3-hydroxybutyryl-CoA epimerase: SCLO_1012600.
  (3S)-3-Hydroxyadipyl-CoA => 3-Oxoadipyl-CoA. (3S)-3-Hydroxyadipyl-CoA + NAD+ <=> 3-Oxoadipyl-CoA + NADH + H+ (R06941, EC 1.1.1.157, 1.1.1.35). Catalysed by 3-hydroxyacyl-CoA dehydrogenase: SCLO_2000770; 3-hydroxyacyl-CoA dehydrogenase / enoyl-CoA hydratase / 3-hydroxybutyryl-CoA epimerase: SCLO_1012600.

Name of this pathway: Caprolactam degradation - Sphingobium cloacae
KEGG pathway sclo00930
Class: Metabolism > Xenobiotics biodegradation and metabolism
